One subsystem of EMBL GEMs Massilia namucuonensis CGMCC 1 11014, a genome-scale metabolic model of Massilia namucuonensis CGMCC 1 11014: 6 reactions and 4 genes.
The model file names no subsystems; reactions are grouped by the subsystem or pathway that their identifiers have in BiGG, VMH, KEGG or MetaCyc, so a group may be only a fragment of its pathway.

reaction | equation | compartment | EC | gene rule | PMID
Alpha-glucuronidase, de-branching xylan | H2O + Xylan (4 backbone units, 1 glcur side chain) <=> D-Glucuronate + Xylotetraose | cytosol | - | WP_093553328.1 | -
Exo-xylosidase | 3 H2O + Xylotetraose <=> 4 D-Xylose | cytosol | - | WP_093553346.1 or WP_093554678.1 | -
Exo-xylosidase | 2 H2O + Xylotriose <=> 3 D-Xylose | cytosol | - | WP_093553346.1 or WP_093554678.1 | -
Exo-xylosidase | H2O + Xylobiose <=> 2 D-Xylose | cytosol | - | WP_093553346.1 or WP_093554678.1 | -
Xylanase (endo-acting) (extracellular) | H2O + Xylan (12 backbone units, 3 glcur side chain) => Xylan (4 backbone units, 1 glcur side chain) + Xylan (8 backbone units, 2 glcur side chain) | extracellular space | - | WP_093553330.1 | -
Xylanase (endo-acting) (extracellular) | H2O + Xylan (8 backbone units, 2 glcur side chain) => 2 Xylan (4 backbone units, 1 glcur side chain) | extracellular space | - | WP_093553330.1 | -

Subsystem: Xylan Metabolism